Exopolysaccharide biosynthesis - Cronobacter condimenti
KEGG pathway ccon00543
Organism: Cronobacter condimenti (Prokaryotes > Bacteria > Enterobacteria > Cronobacter)
Projected from a reference pathway through KEGG orthologs, so not all of it need apply to this organism.
Class: Metabolism > Glycan biosynthesis and metabolism

Extracellular polysaccharides or exopolysaccharides (EPS) are diverse macromolecules synthesized by microorganisms and secreted into the surrounding environment. Major parts of biofilms for bacterial communities are formed by exopolysaccharides, such as colonic acid, alginate, Psl polysaccharide, poly-N-acetyl-glucosamine and vibrio polysaccharide. Other examples of EPSs include amylovoran and stewartan in plant-pathogenic bacteria, as well as industrially used xanthan.

## Genes
- AFK62_12580: UDP-glucose lipid carrier transferase [K03606; EC 2.7.8.31]
- AFK62_12595: glycosyl transferase [K03208]
- AFK62_12615: acyl transferase [K03818; EC 2.3.1.-]
- AFK62_12620: colanic acid biosynthesis glycosyl transferase [K13683; EC 2.4.-.-]
- AFK62_12630: glycosyl transferase [K13684; EC 2.4.-.-]
- AFK62_12635: acyl transferase [K03819; EC 2.3.1.-]
- AFK62_12640: glycosyl transferase [K25875]
- AFK62_12565: colanic acid biosynthesis protein [K16703; EC 2.4.-.-]
- AFK62_12570: colanic acid biosynthesis protein [K16710]
- AFK62_01270: UDP-phosphate N-acetylglucosaminyl 1-phosphate transferase [K02851; EC 2.7.8.33, 2.7.8.35]
- AFK62_01325: UDP-N-acetyl-D-mannosaminuronic acid transferase [K02852; EC 2.4.1.180]
- AFK62_01315: 4-alpha-L-fucosyltransferase [K12582; EC 2.4.1.325]
- cysE (AFK62_19495): serine acetyltransferase [K00640; EC 2.3.1.30]
